Providencia rettgeri isolate 2024CB-00564
=========================================

Carbohydrate-active enzymes of this genome, by CAZy family (locus or protein name [GenBank protein]).
Taxonomy ID: 587
Lineage: cellular organisms; Bacteria; Pseudomonadati; Pseudomonadota; Gammaproteobacteria; Enterobacterales; Morganellaceae; Providencia
Glycoside Hydrolases (GH) in 20 proteins; GlycosylTransferases (GT) in 30 proteins; Carbohydrate Esterases (CE) in 3 proteins; Auxiliary Activitys (AA) in 1 proteins; Carbohydrate-Binding Modules (CBM) in 3 proteins

GH1 (1): ACFFIN_01625 [XTN49199.1]
GH3 (2): ACFFIN_08805 (NagZ) [XTN50537.1]; ACFFIN_19585 [XTN48801.1]
GH4 (1): ACFFIN_15480 [XTN48045.1]
GH18 (1): ACFFIN_12535 [XTN47506.1]
GH23 (4): ACFFIN_06980 (MltF) [XTN50203.1]; ACFFIN_11980 [XTN47403.1]; ACFFIN_03100 (SltY) [XTN49474.1]; ACFFIN_04245 (MltC) [XTN49692.1]
GH23+CBM50+CBM50 (1): ACFFIN_03730 (MltD) [XTN49597.1]
GH24 (1): ACFFIN_08395 [XTN50464.1]
GH32 (1): ACFFIN_04940 [XTN49818.1]
GH38 (1): ACFFIN_14835 [XTN47940.1]
GH73 (1): ACFFIN_12745 (FlgJ) [XTN47547.1]
GH102 (1): ACFFIN_15700 (MltA) [XTN48089.1]
GH103 (1): ACFFIN_10915 [XTN47202.1]
GH105 (1): ACFFIN_01895 [XTN49253.1]
GH154 (1): ACFFIN_01960 [XTN49266.1]
GHnc (2): ACFFIN_20580 [XTN50849.1]; ACFFIN_02335 [XTN49332.1]
GT2 (5): ACFFIN_19705 [XTN48823.1]; ACFFIN_02865 [XTN49430.1]; ACFFIN_11885 (ArnC) [XTN47387.1]; ACFFIN_06805 [XTN50170.1]; ACFFIN_19665 [XTN48816.1]
GT4 (3): ACFFIN_19700 [XTN48822.1]; ACFFIN_19830 [XTN48847.1]; ACFFIN_19855 [XTN48852.1]
GT8 (3): ACFFIN_19845 (WaaO) [XTN48850.1]; ACFFIN_19835 [XTN48848.1]; ACFFIN_06795 [XTN50168.1]
GT9 (3): ACFFIN_19860 (RfaQ) [XTN48853.1]; ACFFIN_19795 (RfaF) [XTN48841.1]; ACFFIN_19800 (RfaC) [XTN50827.1]
GT19 (1): ACFFIN_15540 (LpxB) [XTN48057.1]
GT26 (1): ACFFIN_18930 (WecG) [XTN48688.1]
GT28 (1): ACFFIN_06125 (MurG) [XTN50045.1]
GT30 (1): ACFFIN_19815 (WaaA) [XTN48844.1]
GT51 (4): ACFFIN_16435 (MtgA) [XTN48224.1]; ACFFIN_07210 (PbpC) [XTN50248.1]; ACFFIN_05090 (MrcB) [XTN49845.1]; ACFFIN_00540 (MrcA) [XTN48997.1]
GT52 (1): ACFFIN_19690 [XTN48821.1]
GT56 (1): ACFFIN_18940 [XTN48690.1]
GT83 (2): ACFFIN_11870 (ArnT) [XTN47384.1]; ACFFIN_02385 (ArnT) [XTN49342.1]
GT119 (2): ACFFIN_06120 (FtsW) [XTN50044.1]; ACFFIN_15275 (MrdB) [XTN48013.1]
GT120 (1): ACFFIN_18935 (WzyE) [XTN48689.1]
GT121 (1): ACFFIN_19840 (RfaL) [XTN48849.1]
CE9 (2): ACFFIN_01910 (NagA) [XTN49256.1]; ACFFIN_15100 (NagA) [XTN47989.1]
CE11 (1): ACFFIN_06155 (LpxC) [XTN50051.1]
AA10 (1): ACFFIN_10070 [XTN47052.1]
CBM50 (2): ACFFIN_11060 (MepM) [XTN47231.1]; ACFFIN_04750 (NlpD) [XTN49780.1]